A KEGG organism pathway
Organism: Drosophila navojoa (Eukaryotes > Animals > Insects > Diptera)
Derived from the reference map by orthology, which does not show that the pathway is active here.

Reactions
* 1-Methylxanthine => 1-Methyluric acid. 1-Methylxanthine + H2O + Oxygen <=> 1-Methyluric acid + Hydrogen peroxide (R07942, EC 1.17.3.2). Catalysed by xanthine dehydrogenase/oxidase: ry (108657347), 108660187, AOX2 (108660287).
* 1,3,7-Trimethyluric acid => 3,6,8-Trimethylallantoin. 1,3,7-Trimethyluric acid + Oxygen + 2 H2O <=> 3,6,8-Trimethylallantoin + CO2 + Hydrogen peroxide (R07981, EC 1.7.3.3). Catalysed by urate oxidase: Uro (108651295).
* 1,7-Dimethylxanthine => 1,7-Dimethyluric acid. 1,7-Dimethylxanthine + Oxygen + H2O <=> 1,7-Dimethyluric acid + Hydrogen peroxide (R07977, EC 1.17.3.2). Catalysed by xanthine dehydrogenase/oxidase: ry, 108660187, AOX2.
* Theobromine => 3,7-Dimethyluric acid. Theobromine + H2O + Oxygen <=> 3,7-Dimethyluric acid + Hydrogen peroxide (R07978, EC 1.17.3.2). Catalysed by xanthine dehydrogenase/oxidase: ry, 108660187, AOX2.
* 7-Methylxanthine => 7-Methyluric acid. 7-Methylxanthine + Oxygen + H2O <=> 7-Methyluric acid + Hydrogen peroxide (R07979, EC 1.17.3.2). Catalysed by xanthine dehydrogenase/oxidase: ry, 108660187, AOX2.

The pathway described above: Caffeine metabolism - Drosophila navojoa
KEGG pathway dnv00232
Class: Metabolism > Biosynthesis of other secondary metabolites
